AGORA2 Lachnospiraceae nov ERR1022402: Glycine, serine, alanine, and threonine metabolism
Organism: Lachnospiraceae nov ERR1022402
10 reactions and 12 genes.
Reactions are grouped by the subsystem they have in other AGORA2 strains.

reaction | equation | compartment | EC | gene rule | PMID
aspartate kinase, irreversible | L-aspartate + ATP → 4-Phospho-L-aspartate + ADP | cytoplasm | - | ERR1022402.contigs.RAST.CDS.233 | -
aspartate-semialdehyde dehydrogenase | L-Aspartate 4-semialdehyde + NADP+ + phosphate ⇌ 4-Phospho-L-aspartate + H+ + NADPH | cytoplasm | 1.2.1.11 | ERR1022402.contigs.RAST.CDS.994 | -
glycine hydroxymethyltransferase | L-serine + 5,6,7,8-Tetrahydrofolate → Glycine + H2O + 5,10-Methylenetetrahydrofolate | cytoplasm | - | ERR1022402.contigs.RAST.CDS.2056 | -
homoserine dehydrogenase (NADH) | L-homoserine + NAD+ ⇌ L-Aspartate 4-semialdehyde + H+ + NADH | cytoplasm | 1.1.1.3 | ERR1022402.contigs.RAST.CDS.211 | -
homoserine dehydrogenase (NADPH) | L-homoserine + NADP+ ⇌ L-Aspartate 4-semialdehyde + H+ + NADPH | cytoplasm | 1.1.1.3 | ERR1022402.contigs.RAST.CDS.211 | -
3-Phospho-D-glycerateNAD+ 2-oxidoreductase | 3-Phospho-D-glycerate + NAD+ ⇌ 3-phosphonatooxypyruvate(3-) + H+ + NADH | cytoplasm | 1.1.1.95 | ERR1022402.contigs.RAST.CDS.922 or ERR1022402.contigs.RAST.CDS.921 or ERR1022402.contigs.RAST.CDS.546 or ERR1022402.contigs.RAST.CDS.1496 | -
Phosphoserine Transaminase | 3-phosphonatooxypyruvate(3-) + L-glutamate → 2-Oxoglutarate + O-Phospho-L-serine | cytoplasm | 2.6.1.52 | ERR1022402.contigs.RAST.CDS.547 | -
serine-pyruvate aminotransferase | Pyruvate + L-serine ⇌ L-alanine + 3-hydroxypyruvate | cytoplasm | 2.6.1.51 | ERR1022402.contigs.RAST.CDS.378 and unknown gene | -
Threonine Synthase | H2O + O-phosphonato-L-homoserine(2-) → phosphate + L-threonine | cytoplasm | 4.2.3.1 | ERR1022402.contigs.RAST.CDS.2758 | -
L-Threonine Deaminase | L-threonine → 2-Oxobutanoate + Ammonium | cytoplasm | 4.3.1.19 | ERR1022402.contigs.RAST.CDS.624 | -